Organism: Zea mays
Source: MapMan bin assignment (MapMan store resource 537)

Genes assigned to this bin (6):
LOC100285264, LOC100382742, LOC107521955, LOC100281835, LOC103653851, LOC103629988

MapMan bin: External stimuli response > virus > virus movement > plasmodesmal protein (PDLP)
Identifier: 26.11.1.1
Parent bin: External stimuli response > virus > virus movement
